Pathway: Histidine metabolism - Flavobacterium adiutor
KEGG pathway fadi00340
Organism: Flavobacterium adiutor (Prokaryotes > Bacteria > Bacteroidota > Flavobacterium)
Projected from a reference pathway through KEGG orthologs, so not all of it need apply to this organism.
Only part of this genome's gene assignments is listed here.
Class: Metabolism > Amino acid metabolism

Reactions:
  D-erythro-1-(Imidazol-4-yl)glycerol 3-phosphate => 3-(Imidazol-4-yl)-2-oxopropyl phosphate. D-erythro-1-(Imidazol-4-yl)glycerol 3-phosphate <=> 3-(Imidazol-4-yl)-2-oxopropyl phosphate + H2O (R03457, EC 4.2.1.19). Catalysed by imidazoleglycerol-phosphate dehydratase / histidinol-phosphatase: hisB (ACNC7R_13585).
  3-(Imidazol-4-yl)-2-oxopropyl phosphate <=> L-Histidinol phosphate. L-Histidinol phosphate + 2-Oxoglutarate <=> 3-(Imidazol-4-yl)-2-oxopropyl phosphate + L-Glutamate (R03243, EC 2.6.1.9). Catalysed by histidinol-phosphate aminotransferase: hisC (ACNC7R_13595).
  L-Histidinol phosphate => L-Histidinol. L-Histidinol phosphate + H2O <=> L-Histidinol + Orthophosphate (R03013, EC 3.1.3.15). Catalysed by imidazoleglycerol-phosphate dehydratase / histidinol-phosphatase: hisB.
  L-Histidinol => L-Histidinal. L-Histidinol + NAD+ <=> L-Histidinal + NADH + H+ (R03012, EC 1.1.1.23). Catalysed by histidinol dehydrogenase: hisD (ACNC7R_13600).
  L-Histidinal => L-Histidine. L-Histidinal + H2O + NAD+ <=> L-Histidine + NADH + H+ (R01163, EC 1.1.1.23). Catalysed by histidinol dehydrogenase: hisD.
